Pathway: Biotin metabolism - Dechloromonas sp. HYN0024
KEGG pathway dey00780
Organism: Dechloromonas sp. HYN0024 (Prokaryotes > Bacteria > Betaproteobacteria > Dechloromonas)
Genes are placed on KEGG's reference pathway by orthology. The organism may not use every step.
Class: Metabolism > Metabolism of cofactors and vitamins

Pimeloyl-ACP biosynthesis, BioC-BioH pathway, malonyl-ACP => pimeloyl-ACP (module M00572, complete in this genome):
(1) Malonyl-[acyl-carrier protein] => Malonyl-[acp] methyl ester. S-Adenosyl-L-methionine + Malonyl-[acyl-carrier protein] <=> S-Adenosyl-L-homocysteine + Malonyl-[acp] methyl ester (R09543, EC 2.1.1.197). Catalysed by malonyl-CoA O-methyltransferase: HYN24_02670, bioC (HYN24_09850).
(2) Malonyl-[acp] methyl ester => 3-Ketoglutaryl-[acp] methyl ester. Malonyl-[acp] methyl ester + Malonyl-[acyl-carrier protein] <=> 3-Ketoglutaryl-[acp] methyl ester + CO2 + Acyl-carrier protein (R10115, EC 2.3.1.179, 2.3.1.41). Catalysed by 3-oxoacyl-[acyl-carrier-protein] synthase I: HYN24_15630; 3-oxoacyl-[acyl-carrier-protein] synthase II: fabF (HYN24_07135), HYN24_15565.
(3) 3-Ketoglutaryl-[acp] methyl ester => 3-Hydroxyglutaryl-[acp] methyl ester. 3-Ketoglutaryl-[acp] methyl ester + NADPH + H+ <=> 3-Hydroxyglutaryl-[acp] methyl ester + NADP+ (R10116, EC 1.1.1.100). Catalysed by 3-oxoacyl-[acyl-carrier protein] reductase: fabG (HYN24_07125), fabG (HYN24_15645).
(4) 3-Hydroxyglutaryl-[acp] methyl ester => Enoylglutaryl-[acp] methyl ester. 3-Hydroxyglutaryl-[acp] methyl ester <=> Enoylglutaryl-[acp] methyl ester + H2O (R10117, EC 4.2.1.59). Catalysed by 3-hydroxyacyl-[acyl-carrier-protein] dehydratase: fabZ (HYN24_08345), HYN24_15585.
(5) Enoylglutaryl-[acp] methyl ester => Glutaryl-[acp] methyl ester. Enoylglutaryl-[acp] methyl ester + NADPH + H+ <=> Glutaryl-[acp] methyl ester + NADP+ (R10118, EC 1.3.1.10). Catalysed by enoyl-[acyl-carrier protein] reductase I: fabI (HYN24_07515), fabI (HYN24_11085).
(6) Glutaryl-[acp] methyl ester => 3-Ketopimeloyl-[acp] methyl ester. Glutaryl-[acp] methyl ester + Malonyl-[acyl-carrier protein] <=> 3-Ketopimeloyl-[acp] methyl ester + CO2 + Acyl-carrier protein (R10119, EC 2.3.1.179, 2.3.1.41). Catalysed by 3-oxoacyl-[acyl-carrier-protein] synthase I: HYN24_15630; 3-oxoacyl-[acyl-carrier-protein] synthase II: fabF, HYN24_15565.
(7) 3-Ketopimeloyl-[acp] methyl ester => 3-Hydroxypimeloyl-[acp] methyl ester. 3-Ketopimeloyl-[acp] methyl ester + NADPH + H+ <=> 3-Hydroxypimeloyl-[acp] methyl ester + NADP+ (R10120, EC 1.1.1.100). Catalysed by 3-oxoacyl-[acyl-carrier protein] reductase: fabG.
(8) 3-Hydroxypimeloyl-[acp] methyl ester => Enoylpimeloyl-[acp] methyl ester. 3-Hydroxypimeloyl-[acp] methyl ester <=> Enoylpimeloyl-[acp] methyl ester + H2O (R10121, EC 4.2.1.59). Catalysed by 3-hydroxyacyl-[acyl-carrier-protein] dehydratase: fabZ, HYN24_15585.
(9) Enoylpimeloyl-[acp] methyl ester => Pimeloyl-[acyl-carrier protein] methyl ester. Enoylpimeloyl-[acp] methyl ester + NADPH + H+ <=> Pimeloyl-[acyl-carrier protein] methyl ester + NADP+ (R10122, EC 1.3.1.10). Catalysed by enoyl-[acyl-carrier protein] reductase I: fabI.
(10) Pimeloyl-[acyl-carrier protein] methyl ester => Pimeloyl-[acyl-carrier protein]. Pimeloyl-[acyl-carrier protein] methyl ester + H2O <=> Pimeloyl-[acyl-carrier protein] + Methanol (R09725, EC 3.1.1.85). Catalysed by pimeloyl-[acyl-carrier protein] methyl ester esterase: HYN24_09845.

Biotin biosynthesis, pimeloyl-ACP/CoA => biotin (module M00123, complete in this genome):
(1) Pimeloyl-[acyl-carrier protein] => 8-Amino-7-oxononanoate. Pimeloyl-[acyl-carrier protein] + L-Alanine <=> 8-Amino-7-oxononanoate + Acyl-carrier protein + CO2 (R10124, EC 2.3.1.47). Catalysed by 8-amino-7-oxononanoate synthase: bioF (HYN24_09840).
(2) New starting compound: Pimeloyl-CoA => 8-Amino-7-oxononanoate. Pimeloyl-CoA + L-Alanine <=> 8-Amino-7-oxononanoate + CoA + CO2 (R03210, EC 2.3.1.47). Catalysed by 8-amino-7-oxononanoate synthase: bioF.
(3) 8-Amino-7-oxononanoate => 7,8-Diaminononanoate. S-Adenosyl-L-methionine + 8-Amino-7-oxononanoate <=> S-Adenosyl-4-methylthio-2-oxobutanoate + 7,8-Diaminononanoate (R03231, EC 2.6.1.62). Catalysed by adenosylmethionine---8-amino-7-oxononanoate aminotransferase: HYN24_09830.
(4) 7,8-Diaminononanoate => Dethiobiotin. ATP + 7,8-Diaminononanoate + CO2 <=> ADP + Orthophosphate + Dethiobiotin (R03182, EC 6.3.3.3). Catalysed by dethiobiotin synthetase: bioD (HYN24_09855).
(5) Dethiobiotin => Biotin. Dethiobiotin + Sulfur donor + 2 S-Adenosyl-L-methionine + 2 e- + 2 H+ <=> Biotin + 2 L-Methionine + 2 5'-Deoxyadenosine (R01078, EC 2.8.1.6). Catalysed by biotin synthase: bioB (HYN24_02665).

Further reactions:
- 8-Amino-7-(carboxyamino)nonanoate => Dethiobiotin. 8-Amino-7-(carboxyamino)nonanoate + ATP <=> Dethiobiotin + ADP + Orthophosphate (R12934, EC 6.3.3.3). Catalysed by dethiobiotin synthetase: bioD.
- Biotin => Biotinyl-5'-AMP. ATP + Biotin <=> Diphosphate + Biotinyl-5'-AMP (R01074, EC 6.3.4.15). Catalysed by BirA family transcriptional regulator, biotin operon repressor / biotin---[acetyl-CoA-carboxylase] ligase: HYN24_13915.
- Biotinyl-5'-AMP => Holo-[carboxylase]. Biotinyl-5'-AMP + Apo-[carboxylase] <=> AMP + Holo-[carboxylase] (R05145, EC 6.3.4.15). Catalysed by BirA family transcriptional regulator, biotin operon repressor / biotin---[acetyl-CoA-carboxylase] ligase: HYN24_13915.

Modules complete in this genome:
- Biotin biosynthesis, pimeloyl-ACP/CoA => biotin (M00123)
- Pimeloyl-ACP biosynthesis, BioC-BioH pathway, malonyl-ACP => pimeloyl-ACP (M00572)
